# Caprolactam degradation - Pseudomonas marincola
KEGG pathway pmao00930
Organism: Pseudomonas marincola (Prokaryotes > Bacteria > other Gammaproteobacteria > Pseudomonas)
The steps and any description are KEGG's general ones. This genome's genes are matched to them by orthology.
Only part of this genome's gene assignments is listed here.
Class: Metabolism > Xenobiotics biodegradation and metabolism

[Reactions]
  Adipyl-CoA => 5-Carboxy-2-pentenoyl-CoA. Adipyl-CoA + FAD <=> 5-Carboxy-2-pentenoyl-CoA + FADH2 (R06943, EC 1.3.99.-). Catalysed by acyl-CoA dehydrogenase: carC (PMYSY11_0787).
  5-Carboxy-2-pentenoyl-CoA => (3S)-3-Hydroxyadipyl-CoA. 5-Carboxy-2-pentenoyl-CoA + H2O <=> (3S)-3-Hydroxyadipyl-CoA (R06942, EC 4.2.1.17). Catalysed by enoyl-CoA hydratase: paaF (PMYSY11_0789), fadB (PMYSY11_1270); 3-hydroxyacyl-CoA dehydrogenase / enoyl-CoA hydratase / 3-hydroxybutyryl-CoA epimerase: PMYSY11_2645; 3-hydroxyacyl-CoA dehydrogenase / enoyl-CoA hydratase / 3-hydroxybutyryl-CoA epimerase / enoyl-CoA isomerase: fadB (PMYSY11_2800).
  (3S)-3-Hydroxyadipyl-CoA => 3-Oxoadipyl-CoA. (3S)-3-Hydroxyadipyl-CoA + NAD+ <=> 3-Oxoadipyl-CoA + NADH + H+ (R06941, EC 1.1.1.35). Catalysed by 3-hydroxyacyl-CoA dehydrogenase / enoyl-CoA hydratase / 3-hydroxybutyryl-CoA epimerase: PMYSY11_2645; 3-hydroxyacyl-CoA dehydrogenase / enoyl-CoA hydratase / 3-hydroxybutyryl-CoA epimerase / enoyl-CoA isomerase: fadB.
